A KEGG organism pathway
Organism: Vidua macroura (Pin-tailed whydah) (Eukaryotes > Animals > Birds > Passeriformes)
Genes are placed on KEGG's reference pathway by orthology. The organism may not use every step.
Only part of this genome's gene assignments is listed here.

## Reaction sequence 1 (genes listed for only part of it)
Step 1: L-Tryptophan => 5-Hydroxy-L-tryptophan. Tetrahydrobiopterin + L-Tryptophan + Oxygen <=> 5-Hydroxy-L-tryptophan + Dihydrobiopterin + H2O (R01814, EC 1.14.16.4). Catalysed by tryptophan 5-monooxygenase: TPH2 (128807340), TPH1 (128809388).
Step 2: 5-Hydroxy-L-tryptophan => Serotonin. 5-Hydroxy-L-tryptophan <=> Serotonin + CO2 (R02701, EC 4.1.1.28). Catalysed by aromatic-L-amino-acid/L-tryptophan decarboxylase: DDC (128813997).
Step 3: Serotonin => N-Acetylserotonin. Acetyl-CoA + Serotonin <=> CoA + N-Acetylserotonin (R02911, EC 2.3.1.87). Catalysed by arylalkylamine N-acetyltransferase: AANAT (128816773).
Step 4: N-Acetylserotonin => Melatonin. Reaction R03130.

## Further reactions
L-Tryptophan => L-Formylkynurenine. L-Tryptophan + Oxygen <=> L-Formylkynurenine (R00678, EC 1.13.11.52). Catalysed by indoleamine 2,3-dioxygenase: 128820224.
2-Amino-3-carboxymuconate semialdehyde => 2-Aminomuconate semialdehyde. 2-Amino-3-carboxymuconate semialdehyde <=> 2-Aminomuconate semialdehyde + CO2 (R04323, EC 4.1.1.45). Catalysed by aminocarboxymuconate-semialdehyde decarboxylase: ACMSD (128810233).
2-Aminomuconate semialdehyde => 2-Aminomuconate. 2-Aminomuconate semialdehyde + NAD+ + H2O <=> 2-Aminomuconate + H+ + NADH (R03889, EC 1.2.1.32). Catalysed by aminomuconate-semialdehyde dehydrogenase: ALDH8A1 (128805718).
L-Tryptophan => Tryptamine. L-Tryptophan <=> Tryptamine + CO2 (R00685, EC 4.1.1.105, 4.1.1.28). Catalysed by aromatic-L-amino-acid/L-tryptophan decarboxylase: DDC.
3-Hydroxyanthranilate => Cinnavalininate. 2 3-Hydroxyanthranilate + 4 Oxygen <=> Cinnavalininate + 2 Superoxide + 2 Hydrogen peroxide + 2 H+ (R02670, EC 1.11.1.6). Catalysed by catalase: CAT (128808589).
Indole-3-acetaldehyde => Indole-3-acetate. Indole-3-acetaldehyde + NAD+ + H2O <=> Indole-3-acetate + NADH + H+ (R02678, EC 1.2.1.3). Catalysed by aldehyde dehydrogenase family 9 member A1: ALDH9A1 (128811572); aldehyde dehydrogenase family 7 member A1: ALDH7A1 (128821896).
L-Kynurenine => 4-(2-Aminophenyl)-2,4-dioxobutanoate. L-Kynurenine + 2-Oxoglutarate <=> 4-(2-Aminophenyl)-2,4-dioxobutanoate + L-Glutamate (R01956, EC 2.6.1.7). Catalysed by kynurenine---oxoglutarate transaminase / cysteine-S-conjugate beta-lyase / glutamine---phenylpyruvate transaminase: KYAT3 (128811311), KYAT1 (128817511); kynurenine/2-aminoadipate aminotransferase: AADAT (128806206).
3-Hydroxy-L-kynurenine => 4-(2-Amino-3-hydroxyphenyl)-2,4-dioxobutanoate. 3-Hydroxy-L-kynurenine + 2-Oxoglutarate <=> 4-(2-Amino-3-hydroxyphenyl)-2,4-dioxobutanoate + L-Glutamate (R04171, EC 2.6.1.7). Catalysed by kynurenine---oxoglutarate transaminase / cysteine-S-conjugate beta-lyase / glutamine---phenylpyruvate transaminase: KYAT3, KYAT1; kynurenine/2-aminoadipate aminotransferase: AADAT.
3-Hydroxykynurenamine => 4,8-Dihydroxyquinoline. 3-Hydroxykynurenamine + Oxygen <=> 4,8-Dihydroxyquinoline + Ammonia + Hydrogen peroxide (R04907, EC 1.4.3.4). Catalysed by monoamine oxidase: MAOB (128803887), 128803902.
2-Oxoadipate => Glutaryl-CoA. 2-Oxoadipate + CoA + NAD+ <=> Glutaryl-CoA + CO2 + NADH + H+ (R01933, EC 1.2.1.-). Catalysed by dihydrolipoyl dehydrogenase: DLD (128807604); 2-oxoglutarate dehydrogenase E2 component (dihydrolipoamide succinyltransferase): DLST (128808525); 2-oxoadipate dehydrogenase E1 component: DHTKD1 (128807588).
Glutaryl-CoA => Crotonoyl-CoA. Glutaryl-CoA + Electron-transferring flavoprotein <=> Crotonoyl-CoA + Reduced electron-transferring flavoprotein + CO2 (R02488, EC 1.3.8.6). Catalysed by glutaryl-CoA dehydrogenase: GCDH (128803038).
Crotonoyl-CoA => (S)-3-Hydroxybutanoyl-CoA. (S)-3-Hydroxybutanoyl-CoA <=> Crotonoyl-CoA + H2O (R03026, EC 4.2.1.17). Catalysed by enoyl-CoA hydratase: ECHS1 (128810737); enoyl-CoA hydratase / 3-hydroxyacyl-CoA dehydrogenase / 3,2-trans-enoyl-CoA isomerase: EHHADH (128812381); enoyl-CoA hydratase / long-chain 3-hydroxyacyl-CoA dehydrogenase: HADHA (128821146).
(S)-3-Hydroxybutanoyl-CoA => Acetoacetyl-CoA. (S)-3-Hydroxybutanoyl-CoA + NAD+ <=> Acetoacetyl-CoA + NADH + H+ (R01975, EC 1.1.1.35). Catalysed by 3-hydroxyacyl-CoA dehydrogenase: HADH (128806708); enoyl-CoA hydratase / 3-hydroxyacyl-CoA dehydrogenase / 3,2-trans-enoyl-CoA isomerase: EHHADH.
Acetoacetyl-CoA => Acetyl-CoA. 2 Acetyl-CoA <=> CoA + Acetoacetyl-CoA (R00238, EC 2.3.1.9). Catalysed by acetyl-CoA C-acetyltransferase: ACAT2 (128804995), ACAT1 (128822072).
5-Hydroxy-L-tryptophan => 5-Hydroxy-N-formylkynurenine. 5-Hydroxy-L-tryptophan + Oxygen <=> 5-Hydroxy-N-formylkynurenine (R02702, EC 1.13.11.52). Catalysed by indoleamine 2,3-dioxygenase: 128820224.
5-Hydroxykynurenine => 5-Hydroxykynurenamine. 5-Hydroxykynurenamine + CO2 <=> 5-Hydroxykynurenine (R04909, EC 4.1.1.28). Catalysed by aromatic-L-amino-acid/L-tryptophan decarboxylase: DDC.
5-Hydroxykynurenamine => 4,6-Dihydroxyquinoline. 5-Hydroxykynurenamine + H2O + Oxygen <=> 4,6-Dihydroxyquinoline + Ammonia + Hydrogen peroxide + H2O (R04908, EC 1.4.3.4). Catalysed by monoamine oxidase: MAOB, 128803902.
Serotonin => 5-Hydroxyindoleacetaldehyde. Serotonin + H2O + Oxygen <=> 5-Hydroxyindoleacetaldehyde + Ammonia + Hydrogen peroxide (R02908, EC 1.4.3.4). Catalysed by monoamine oxidase: MAOB, 128803902.
5-Hydroxyindoleacetaldehyde => 5-Hydroxyindoleacetate. 5-Hydroxyindoleacetaldehyde + NAD+ + H2O <=> 5-Hydroxyindoleacetate + H+ + NADH (R04903, EC 1.2.1.3). Catalysed by aldehyde dehydrogenase family 9 member A1: ALDH9A1; aldehyde dehydrogenase family 7 member A1: ALDH7A1.
5-Hydroxyindoleacetaldehyde => 5-Hydroxyindoleacetate. 5-Hydroxyindoleacetaldehyde + Oxygen + H2O <=> 5-Hydroxyindoleacetate + Hydrogen peroxide (R04904, EC 1.2.3.1). Catalysed by aldehyde oxidase: AOX1 (128809996).
Serotonin => Formyl-5-hydroxykynurenamine. Serotonin + Oxygen <=> Formyl-5-hydroxykynurenamine (R02909, EC 1.13.11.52). Catalysed by indoleamine 2,3-dioxygenase: 128820224.
Melatonin => Formyl-N-acetyl-5-methoxykynurenamine. Melatonin + Oxygen <=> Formyl-N-acetyl-5-methoxykynurenamine (R03628, EC 1.13.11.52). Catalysed by indoleamine 2,3-dioxygenase: 128820224.
Melatonin => 6-Hydroxymelatonin. Melatonin + [Reduced NADPH---hemoprotein reductase] + Oxygen <=> 6-Hydroxymelatonin + [Oxidized NADPH---hemoprotein reductase] + H2O (R03629, EC 1.14.14.1). Catalysed by cytochrome P450 family 1 subfamily B1: 128804816.
Tryptamine => Indole-3-acetaldehyde. Tryptamine + H2O + Oxygen <=> Indole-3-acetaldehyde + Ammonia + Hydrogen peroxide (R02173, EC 1.4.3.4). Catalysed by monoamine oxidase: MAOB, 128803902.

This pathway is Tryptophan metabolism - Vidua macroura (Pin-tailed whydah).
KEGG pathway vmc00380
Class: Metabolism > Amino acid metabolism

## Modules complete in this genome
Melatonin biosynthesis, animals, tryptophan => serotonin => melatonin (M00037)
Tryptophan metabolism, tryptophan => kynurenine => 2-aminomuconate (M00038)
NAD biosynthesis, tryptophan => quinolinate => NAD (M00912)
